Organism: Adlercreutzia mucosicola. Proteins placed by automatic annotation (unreviewed entries).

Sub-pathway: L-serine from 3-phospho-D-glycerate
Step 1 of 3: phosphoglycerate dehydrogenase (EC 1.1.1.95); 2-oxoglutarate reductase (EC 1.1.1.399). Genes: GKZ27_04545 (A0A6N8JPL6)
  (2R)-3-phosphoglycerate + NAD(+) = 3-phosphooxypyruvate + NADH + H(+) [RHEA:12641]
  (R)-2-hydroxyglutarate + NAD(+) = 2-oxoglutarate + NADH + H(+) [RHEA:49612]
Step 2 of 3: phosphoserine transaminase (EC 2.6.1.52). Genes: serC (GKZ27_04550, A0A6N8JLF4)
  O-phospho-L-serine + 2-oxoglutarate = 3-phosphooxypyruvate + L-glutamate [RHEA:14329]
  4-(phosphooxy)-L-threonine + 2-oxoglutarate = (R)-3-hydroxy-2-oxo-4-phosphooxybutanoate + L-glutamate [RHEA:16573]

Pathway: L-serine biosynthesis (amino-acid biosynthesis) in Adlercreutzia mucosicola.
